A KEGG organism pathway
Organism: Bradyrhizobium ontarionense (Prokaryotes > Bacteria > Alphaproteobacteria > Bradyrhizobium)
The steps and any description are KEGG's general ones. This genome's genes are matched to them by orthology.
Only part of this genome's gene assignments is listed here.

Reaction sequence 1
1) 3-Phospho-D-glycerate => 3-Phosphonooxypyruvate. 3-Phospho-D-glycerate + NAD+ <=> 3-Phosphonooxypyruvate + NADH + H+ (R01513, EC 1.1.1.95). Catalysed by D-3-phosphoglycerate dehydrogenase / 2-oxoglutarate reductase: LQG66_00390, LQG66_05020, LQG66_05510, LQG66_11680, serA (LQG66_15300), serA (LQG66_31295), LQG66_36890.
2) 3-Phosphonooxypyruvate => O-Phospho-L-serine. O-Phospho-L-serine + 2-Oxoglutarate <=> 3-Phosphonooxypyruvate + L-Glutamate (R04173, EC 2.6.1.52). Catalysed by phosphoserine aminotransferase: LQG66_31290.
3) O-Phospho-L-serine => L-Serine. O-Phospho-L-serine + H2O <=> L-Serine + Orthophosphate (R00582, EC 3.1.3.3). Catalysed by phosphoserine phosphatase: serB (LQG66_33315).

Reaction sequence 2 (genes listed for only part of it)
1) Glycine => L-Serine. 5,10-Methylenetetrahydrofolate + Glycine + H2O <=> Tetrahydrofolate + L-Serine (R00945, EC 2.1.2.1). Catalysed by glycine hydroxymethyltransferase: LQG66_07530.
2) L-Serine => Hydroxypyruvate. L-Serine + Glyoxylate <=> Hydroxypyruvate + Glycine (R00588, EC 2.6.1.45). Catalysed by alanine-glyoxylate transaminase / serine-glyoxylate transaminase / serine-pyruvate transaminase: LQG66_20895, LQG66_34910, LQG66_34915.
3) Hydroxypyruvate => D-Glycerate. Reaction R01388.
4) D-Glycerate => 2-Phospho-D-glycerate. D-Glycerate + ATP <=> 2-Phospho-D-glycerate + ADP (R08572, EC 2.7.1.165). Catalysed by glycerate 2-kinase: LQG66_19935.
5) 2-Phospho-D-glycerate <=> Phosphoenolpyruvate. 2-Phospho-D-glycerate <=> Phosphoenolpyruvate + H2O (R00658, EC 4.2.1.11). Catalysed by enolase 1/2/3: eno (LQG66_06535).
6) Phosphoenolpyruvate => Oxaloacetate. Orthophosphate + Oxaloacetate <=> H2O + Phosphoenolpyruvate + CO2 (R00345, EC 4.1.1.31). Catalysed by phosphoenolpyruvate carboxylase: ppc (LQG66_11460).
7) Oxaloacetate => (S)-Malate. (S)-Malate + NAD+ <=> Oxaloacetate + NADH + H+ (R00342, EC 1.1.1.37). Catalysed by malate dehydrogenase: mdh (LQG66_21690).
8) (S)-Malate => L-Malyl-CoA. Reaction R01256.
9) L-Malyl-CoA => Glyoxylate. Reaction R00473.
10) Glyoxylate => Glycine. Reaction R00588 (LQG66_20895, LQG66_34910, LQG66_34915), as in step 2 of reaction sequence 2.

Reaction sequence 3 (genes listed for only part of it)
1) Formaldehyde => Glycerone. Reaction R01440.
2) Glycerone => Glycerone phosphate. Reaction R01011.
3) Glycerone phosphate <=> D-Fructose 1,6-bisphosphate. D-Fructose 1,6-bisphosphate <=> Glycerone phosphate + D-Glyceraldehyde 3-phosphate (R01068, EC 4.1.2.13). Catalysed by fructose-bisphosphate aldolase, class I: LQG66_19200; fructose-bisphosphate aldolase, class II: fba (LQG66_15790), fba (LQG66_19195).
4) D-Fructose 1,6-bisphosphate => D-Fructose 6-phosphate. D-Fructose 1,6-bisphosphate + H2O <=> D-Fructose 6-phosphate + Orthophosphate (R00762, EC 3.1.3.11). Catalysed by fructose-1,6-bisphosphatase I: LQG66_15805; fructose-1,6-bisphosphatase II / sedoheptulose-1,7-bisphosphatase: glpX (LQG66_04325).

Further reactions
Acetate <=> Acetyl-CoA. ATP + Acetate + CoA <=> AMP + Diphosphate + Acetyl-CoA (R00235, EC 6.2.1.1). Catalysed by acetyl-CoA synthetase: LQG66_01530, LQG66_18315, acs (LQG66_21995).
(2R)-3-Sulfolactate => 3-Sulfopyruvate. (2R)-3-Sulfolactate + NAD+ <=> 3-Sulfopyruvate + NADH + H+ (R07136, EC 1.1.1.37). Catalysed by malate dehydrogenase: mdh.
D-Fructose 6-phosphate => D-Fructose 1,6-bisphosphate. ATP + D-Fructose 6-phosphate <=> ADP + D-Fructose 1,6-bisphosphate (R00756, EC 2.7.1.11). Catalysed by 6-phosphofructokinase 2: LQG66_16195.
Methanol => Formaldehyde. Methanol + 2 Ferricytochrome cL <=> Formaldehyde + 2 Ferrocytochrome cL + 2 H+ (R01146, EC 1.1.2.7). Catalysed by methanol dehydrogenase (cytochrome c) subunit 1: LQG66_25835; methanol dehydrogenase (cytochrome c) subunit 2: LQG66_25850.
L-Serine => 5,10-Methylenetetrahydromethanopterin. L-Serine + 5,6,7,8-Tetrahydromethanopterin <=> 5,10-Methylenetetrahydromethanopterin + Glycine + H2O (R09099, EC 2.1.2.1). Catalysed by glycine hydroxymethyltransferase: LQG66_07530.
2-Phospho-D-glycerate <=> 3-Phospho-D-glycerate (R01518, EC 5.4.2.11). Catalysed by 2,3-bisphosphoglycerate-dependent phosphoglycerate mutase: LQG66_22940.
Formate => CO2. Formate + NAD+ <=> H+ + CO2 + NADH (R00519, EC 1.17.1.9). Catalysed by formate dehydrogenase major subunit: fdhF (LQG66_10565), fdhF (LQG66_31915).
Pyruvate => Phosphoenolpyruvate. ATP + Pyruvate + H2O <=> AMP + Phosphoenolpyruvate + Orthophosphate (R00199, EC 2.7.9.2). Catalysed by pyruvate, water dikinase: ppsA (LQG66_16205), LQG66_18435, LQG66_18440.
Formaldehyde <=> S-(Hydroxymethyl)glutathione. Glutathione + Formaldehyde <=> S-(Hydroxymethyl)glutathione (R06982, EC 4.4.1.22). Catalysed by S-(hydroxymethyl)glutathione synthase: gfa (LQG66_33945).
S-(Hydroxymethyl)glutathione => S-Formylglutathione. S-(Hydroxymethyl)glutathione + NAD+ <=> S-Formylglutathione + NADH + H+ (R06983, EC 1.1.1.284). Catalysed by S-(hydroxymethyl)glutathione dehydrogenase / alcohol dehydrogenase: LQG66_20180, LQG66_33950.
S-Formylglutathione => Formate. S-Formylglutathione + H2O <=> Formate + Glutathione (R00527, EC 3.1.2.12). Catalysed by S-formylglutathione hydrolase: fghA (LQG66_29410), fghA (LQG66_34070).

Other genes on the map
LQG66_25870: VWA domain-containing protein [K16257]

Name of this pathway: Methane metabolism - Bradyrhizobium ontarionense
KEGG pathway boy00680
Class: Metabolism > Energy metabolism

Methane is metabolized principally by methanotrophs and methanogens in the global carbon cycle. Methanotrophs consume methane as the only source of carbon, while methanogens produce methane as a metabolic byproduct. Methylotrophs, which are microorganisms that can obtain energy for growth by oxidizing one-carbon compounds, such as methanol and methane, are situated between methanotrophs and methanogens. Methanogens can obtain energy for growth by converting a limited number of substrates to methane under anaerobic conditions. Three types of methanogenic pathways are known: CO2 to methane, methanol to methane, and acetate to methane. Methanogens use 2-mercaptoethanesulfonate (CoM; coenzyme M) as the terminal methyl carrier in methanogenesis and have four enzymes for CoM biosynthesis. Coenzyme B-Coenzyme M heterodisulfide reductase (Hdr), requiring for the final reaction steps of methanogenic pathway, is divided into two types: cytoplasmic HdrABC in most methanogens and membrane-bound HdrED in Methanosarcina species. In methanotrophs and methyltrophs methane is oxidized to form formaldehyde, which is at the diverging point for further oxidation to CO2 for energy source and assimilation for biosynthesis. There are three pathways that convert formaldehyde to C2 or C3 compounds: serine pathway, ribulose monophosphate pathway, and xylulose monophosphate pathway. The first two pathways are found in prokaryotes and the third is found in yeast. As a special case of methylotrophs, various amines can be used as carbon sources in trimethylamine metabolism.

Modules complete in this genome
Serine biosynthesis, glycerate-3P => serine (M00020)
